Organism: Herbinix luporum SD1D, genome GCF_900070325.1 (Clostridia); 12 of 20 orthologous groups of one pathway present.

- PurF, Glutamine phosphoribosylpyrophosphate amidotransferase (COG0034; EC 2.4.2.14): SD1D_RS09670 (WP_058258722.1, 476 aa)
- PurD, Phosphoribosylamine-glycine ligase (COG0151; EC 6.3.4.13): SD1D_RS02025 (WP_058257380.1, 421 aa)
- PurN, Folate-dependent phosphoribosylglycinamide formyltransferase (COG0299; EC 2.1.2.2): SD1D_RS02020 (WP_058257379.1, 208 aa)
- PurL1, Phosphoribosylformylglycinamidine (FGAM) synthase, synthetase domain (COG0046; EC 6.3.5.3): SD1D_RS09575 (WP_058258703.1, 1261 aa)
- PurL2, Phosphoribosylformylglycinamidine (FGAM) synthase, glutamine amidotransferase domain (COG0047; EC 6.3.5.3): SD1D_RS09575 (WP_058258703.1, 1261 aa)
- PurM, Phosphoribosylaminoimidazole (AIR) synthetase (COG0150; EC 6.3.3.1): SD1D_RS02015 (WP_058257378.1, 341 aa)
- PurE, Phosphoribosylcarboxyaminoimidazole (NCAIR) mutase (COG0041; EC 5.4.99.18): SD1D_RS04870 (WP_058257888.1, 167 aa)
- PurC, Phosphoribosylaminoimidazole-succinocarboxamide (SAICAR) synthase (COG0152; EC 6.3.2.6): SD1D_RS04445 (WP_058257808.1, 228 aa)
- PurH, Phosphoribosylaminoimidazolecarboxamide formyltransferase (AICAR transformylase) (COG0138; EC 2.1.2.3): SD1D_RS02305 (WP_058257427.1, 517 aa)
- GuaB, IMP dehydrogenase/GMP reductase (COG0516; EC 1.1.1.205): SD1D_RS02285 (WP_058257424.1, 484 aa)
- GuaA1, GMP synthase, glutamine amidotransferase domain (COG0518; EC 6.3.5.2): SD1D_RS10310 (WP_058258839.1, 510 aa)
- GuaA2, GMP synthase, PP-ATPase domain/subunit (COG0519; EC 6.3.5.2): SD1D_RS10310 (WP_058258839.1, 510 aa)
Not found in this genome: PurT (COG0027), PurU (COG0788), PurS (COG1828), PurK (COG0026), PurB (COG0015), PurP (COG1759), PurO (COG3363), PurA (COG0104)

Pathway or system: Purine biosynthesis.
